MapMan bin: External stimuli response > pathogen > defense mechanisms > WRKY33-dependent plant immunity
Species: Oryza sativa Japonica Group
Database: MapMan bin assignment (MapMan store resource 541)
Identifier: 26.9.3.3
Parent bin: External stimuli response > pathogen > defense mechanisms
Child terms with annotated genes: External stimuli response > pathogen > defense mechanisms > WRKY33-dependent plant immunity > transcription factor (WRKY33) (3); External stimuli response > pathogen > defense mechanisms > WRKY33-dependent plant immunity > WRKY33-activating protein (SIB) (5)

External stimuli response > pathogen > defense mechanisms > WRKY33-dependent plant immunity > transcription factor (WRKY33) (3):
LOC4327518, LOC4338474, LOC4339092

External stimuli response > pathogen > defense mechanisms > WRKY33-dependent plant immunity > WRKY33-activating protein (SIB) (5):
LOC9272551, LOC_Os07g48800, LOC136356687, LOC4332662, LOC4327561
